# Rb1cc1
Organism: Mus musculus (translated from human by orthology)
Modification: phosphorylation
Evidence: text mining, prediction, high-throughput screens or automatic expansion of pathway diagrams; not curated as such by hand; the effect may be indirect
Protein name: RB1-inducible coiled-coil protein 1

Proteins and sites reported downstream:
- Ulk1: Ser757 [REACH; PMID 28098577]